One subsystem of Gut microbiome atlas model msp_0300, a genome-scale metabolic model of unclassified Prevotellaceae (metagenomic species pangenome msp_0300): 4 reactions.
The model file names no subsystems; reactions are grouped by the subsystem or pathway that their identifiers have in BiGG, VMH, KEGG or MetaCyc, so a group may be only a fragment of its pathway.

1. L-Glutamate racemase, EC 5.1.1.3
   L-Glutamate <=> D-Glutamate  (cytosol)

2. UDP-N-acetylmuramoyl-L-alanine:D-glutamate ligase(ADP-forming), EC 6.3.2.9
   ATP + D-Glutamate + UDP-N-acetylmuramoyl-L-alanine => ADP + Phosphate + H+ + UDP-N-acetylmuramoyl-L-alanyl-D-glutamate  (cytosol)

3. D-Glutamine amidohydrolase, EC 3.5.1.2, 3.5.1.35, 3.5.1.38
   H2O + D-Glutamine => NH3 + D-Glutamate  (cytosol)

4. UDP-N-acetylmuramate:L-alanine ligase (ADP-forming), EC 6.3.2.8
   ATP + L-Alanine + UDP-MurNAc => ADP + Phosphate + H+ + UDP-N-acetylmuramoyl-L-alanine  (cytosol)

Subsystem: D-Glutamine and D-glutamate metabolism